One subsystem of EMBL GEMs Ramlibacter tataouinensis 5 10, a genome-scale metabolic model of Ramlibacter tataouinensis 5 10: 6 reactions and 4 genes.
The model file names no subsystems; reactions are grouped by the subsystem or pathway that their identifiers have in BiGG, VMH, KEGG or MetaCyc, so a group may be only a fragment of its pathway.

1. Acetyl CoA C acyltransferase  decanoyl CoA, EC 2.3.1.16
   Acetyl-CoA + Decanoyl CoA <-> 3-Oxododecanoyl-CoA + Coenzyme A  (cytosol)
   Genes: WP_061503848.1

2. Acetyl CoA C acyltransferase  dodecanoyl CoA
   Acetyl-CoA + Dodecanoyl CoA n C120CoA <-> 3-Oxotetradecanoyl-CoA + Coenzyme A  (cytosol)
   Genes: WP_061503848.1

3. Acyl CoA dehydrogenase  2 methylbutnoyl CoA, EC 1.3.99.2
   O2 + 2 2-Methylbutanoyl-CoA -> 2 H2O + 2 Trans-2-Methylbut-2-enoyl-CoA  (cytosol)
   Genes: WP_061497641.1

4. Acyl CoA dehydrogenase  decanoyl CoA, EC 1.1.1, 1.3.99.3
   Nicotinamide adenine dinucleotide + Decanoyl CoA <-> Trans-Dec-2-enoyl-CoA + H+ + Nicotinamide adenine dinucleotide - reduced  (cytosol)
   Genes: WP_061503329.1

5. Acyl CoA dehydrogenase  dodecanoyl CoA
   Nicotinamide adenine dinucleotide + Dodecanoyl CoA n C120CoA <-> H+ + Nicotinamide adenine dinucleotide - reduced + Trans Dodec 2 enoyl CoA  (cytosol)
   Genes: WP_061503329.1

6. 3 hydroxyacyl CoA dehydrogenase
   Nicotinamide adenine dinucleotide + 3-Hydroxy-2-methylpropanoate -> H+ + Nicotinamide adenine dinucleotide - reduced + S Methylmalonate semialdehyde  (cytosol)
   Genes: WP_061500919.1

Genes: WP_061503848.1, WP_061497641.1, WP_061503329.1, WP_061500919.1

Subsystem: Lipids